# Glycerolipid metabolism - Acanthisitta chloris (rifleman)
KEGG pathway achl00561
Organism: Acanthisitta chloris (rifleman) (Eukaryotes > Animals > Birds > Passeriformes)
Genes are placed on KEGG's reference pathway by orthology. The organism may not use every step.
Class: Metabolism > Lipid metabolism

## Triacylglycerol biosynthesis (module M00089, complete in this genome)
1. sn-Glycerol 3-phosphate => 1-Acyl-sn-glycerol 3-phosphate. sn-Glycerol 3-phosphate + Acyl-CoA <=> 1-Acyl-sn-glycerol 3-phosphate + CoA (R00851, EC 2.3.1.15). Catalysed by glycerol-3-phosphate O-acyltransferase 1/2: 103800693; glycerol-3-phosphate O-acyltransferase 3/4: 103799027, GPAT3 (103802265), GPAT4 (103811216).
2. 1-Acyl-sn-glycerol 3-phosphate => Phosphatidate. Phosphatidate + CoA <=> 1-Acyl-sn-glycerol 3-phosphate + Acyl-CoA (R02241, EC 2.3.1.51). Catalysed by lysophosphatidate acyltransferase: 103802300, AGPAT2 (103805061), AGPAT1 (103807259); lysocardiolipin and lysophospholipid acyltransferase: LCLAT1 (103799435); lysophospholipid acyltransferase 1/2: MBOAT1 (103800405); lysophosphatidic acid acyltransferase / lysophosphatidylinositol acyltransferase: AGPAT3 (103801223), AGPAT4 (103812174).
3. Phosphatidate => 1,2-Diacyl-sn-glycerol. Phosphatidate + H2O <=> 1,2-Diacyl-sn-glycerol + Orthophosphate (R02239, EC 3.1.3.4). Catalysed by phospholipid phosphatase: PLPP2 (103800401), PLPP3 (103803007), PLPP1 (103806528); phosphatidate phosphatase LPIN: LPIN1 (103802662), LPIN2 (103805232), LPIN3 (103810107); diacylglycerol diphosphate phosphatase / phosphatidate phosphatase: PLPP5 (103801276), PLPP4 (103804781).
4. 1,2-Diacyl-sn-glycerol => Triacylglycerol. Triacylglycerol + CoA <=> 1,2-Diacyl-sn-glycerol + Acyl-CoA (R02251, EC 2.3.1.20). Catalysed by diacylglycerol O-acyltransferase 2: DGAT2 (103810882), 103811539.

## Acylglycerol degradation (module M00098, complete in this genome)
1. Triacylglycerol => 1,2-Diacyl-sn-glycerol. Triacylglycerol + H2O <=> 1,2-Diacyl-sn-glycerol + Fatty acid (R02250, EC 3.1.1.3). Catalysed by pancreatic lipase-related protein 3: 103800432, 103800541; gastric triacylglycerol lipase: 103808951; patatin-like phospholipase domain-containing protein 2: 103801310, PNPLA2 (103808279); hepatic triacylglycerol lipase: LIPC (103811305); endothelial lipase: LIPG (103811491).
2. 1,2-Diacyl-sn-glycerol => 1-Acylglycerol. 1,2-Diacyl-sn-glycerol + H2O <=> 1-Acylglycerol + Fatty acid (R02687, EC 3.1.1.3). Catalysed by pancreatic lipase-related protein 3: 103800432, 103800541; gastric triacylglycerol lipase: 103808951; patatin-like phospholipase domain-containing protein 2: 103801310, PNPLA2; hepatic triacylglycerol lipase: LIPC; endothelial lipase: LIPG.
3. 1-Acylglycerol => Glycerol. 1-Acylglycerol + H2O <=> Glycerol + Fatty acid (R01351, EC 3.1.1.23). Catalysed by acylglycerol lipase: MGLL (103808898).

## Further reactions
Glycerol => sn-Glycerol 3-phosphate. ATP + Glycerol <=> ADP + sn-Glycerol 3-phosphate (R00847, EC 2.7.1.30). Catalysed by glycerol kinase: GK (103797450).
1-Acylglycerol => 1-Acyl-sn-glycerol 3-phosphate. ATP + 1-Acylglycerol <=> ADP + 1-Acyl-sn-glycerol 3-phosphate (R02757, EC 2.7.1.94). Catalysed by acylglycerol kinase: AGK (103802806).
1-Acylglycerol => 1,2-Diacyl-sn-glycerol. Acyl-CoA + 1-Acylglycerol <=> CoA + 1,2-Diacyl-sn-glycerol (R03755, EC 2.3.1.22). Catalysed by 2-acylglycerol O-acyltransferase 2: MOGAT2 (103806069); 2-acylglycerol O-acyltransferase 1: MOGAT1 (103806628).
1,2-Diacyl-sn-glycerol => Phosphatidate. ATP + 1,2-Diacyl-sn-glycerol <=> ADP + Phosphatidate (R02240, EC 2.7.1.107). Catalysed by diacylglycerol kinase (ATP): DGKK (103797976), DGKZ (103799694), 103799961, DGKE (103803474), DGKD (103806687), DGKH (103808551), DGKI (103808657).
Digalactosyl-diacylglycerol => 1,2-Diacyl-3-beta-D-galactosyl-sn-glycerol. Digalactosyl-diacylglycerol + H2O <=> 1,2-Diacyl-3-beta-D-galactosyl-sn-glycerol + D-Galactose (R04470, EC 3.2.1.22). Catalysed by alpha-galactosidase: GLA (103808117).
Triacylglycerol => Fatty acid + 1,2-Diacyl-sn-glycerol. Glycerol + Fatty acid <=> Triacylglycerol (R01350, EC 3.1.1.34). Catalysed by lipoprotein lipase: LPL (103804513).
1-Acylglycerol => 1,2-Diacyl-sn-glycerol. 2,3-Dehydroacyl-CoA + 1-Acylglycerol <=> CoA + 1,2-Diacyl-sn-glycerol (R03756, EC 2.3.1.22). Catalysed by 2-acylglycerol O-acyltransferase 2: MOGAT2; 2-acylglycerol O-acyltransferase 1: MOGAT1.
Glycerone => Glycerone phosphate. ATP + Glycerone <=> ADP + Glycerone phosphate (R01011, EC 2.7.1.29). Catalysed by triose/dihydroxyacetone kinase / FAD-AMP lyase (cyclizing): TKFC (103803676).
Glycerol <=> D-Glyceraldehyde. Glycerol + NAD+ <=> D-Glyceraldehyde + NADH + H+ (R01036, EC 1.1.1.21). Catalysed by aldehyde reductase: 103800707, 103804083, 103806000, 103806972, AKR1B1 (103808560).
D-Glyceraldehyde <=> D-Glycerate. D-Glyceraldehyde + NAD+ + H2O <=> D-Glycerate + NADH + H+ (R01752, EC 1.2.1.3). Catalysed by aldehyde dehydrogenase (NAD+): ALDH2 (103809511), 103811617; aldehyde dehydrogenase family 9 member A1: ALDH9A1 (103806597); aldehyde dehydrogenase family 7 member A1: ALDH7A1 (103807113).
D-Glycerate => 2-Phospho-D-glycerate. D-Glycerate + ATP <=> 2-Phospho-D-glycerate + ADP (R08572, EC 2.7.1.165). Catalysed by glycerate 2-kinase: GLYCTK (103805828).
Glycerol <=> D-Glyceraldehyde. Glycerol + NADP+ <=> D-Glyceraldehyde + NADPH + H+ (R01041, EC 1.1.1.2, 1.1.1.21). Catalysed by alcohol dehydrogenase (NADP+): AKR1A1 (103804596); aldehyde reductase: 103800707, 103804083, 103806000, 103806972, AKR1B1.

## Compounds on the reference map, across all species
UDP-glucose; Acyl-CoA; sn-Glycerol 3-phosphate; D-Glucose 1-phosphate; Glycerone phosphate; Glycerol; Fatty acid; Acyl-[acyl-carrier protein]; Glycerone; 3-Phospho-D-glycerate; D-Glycerate; Phosphatidate; Triacylglycerol; D-Glyceraldehyde; 2-Phospho-D-glycerate; 1,2-Diacyl-sn-glycerol; 1-Acyl-sn-glycerol 3-phosphate; 3-Hydroxypropanal; 1-Acylglycerol; Acyl phosphate; Propane-1,3-diol; 1,2-Diacyl-3-beta-D-galactosyl-sn-glycerol; 3-D-Glucosyl-1,2-diacylglycerol; 2-Acyl-3-O-(beta-D-galactosyl)-sn-glycerol; 1,2-Diacyl-3-[3-(alpha-D-N-acetylneuraminyl)-beta-D-galactosyl]-sn-glycerol; 3-beta-D-Galactosyl-sn-glycerol; Digalactosyl-diacylglycerol; Acyl1-monogalactosyl-diacylglycerol; Diglucosyldiacylglycerol; Glycerophosphoglycoglycerolipid; Lipoteichoic acid; 1,2-Diacyl-3-alpha-D-glucosyl-sn-glycerol; alpha-Kojibiosyldiacylglycerol; UDP-6-sulfoquinovose; Sulfoquinovosyldiacylglycerol; Glycerophosphoglycoglycerolipid; Lipoteichoic acid; 1,2-Diacyl-3-O-[beta-D-galactosyl-(1->6)-beta-D-galactosyl]-sn-glycerol

## Modules complete in this genome
Acylglycerol degradation (M00098)
Triacylglycerol biosynthesis (M00089)

## Related pathways
Glycolysis / Gluconeogenesis; Fatty acid degradation; Glycerophospholipid metabolism
